Phenylalanine, tyrosine and tryptophan biosynthesis in Candidatus Liberibacter africanus PTSAPSY
Subsystem of KBase model GCF_001021085.1, a genome-scale metabolic model of Candidatus Liberibacter africanus PTSAPSY. It holds 11 reactions and 1 gene.
The model file names no subsystems; reactions are grouped by the subsystem or pathway that their identifiers have in BiGG, VMH, KEGG or MetaCyc, so a group may be only a fragment of its pathway.

1. Phosphoenolpyruvate:D-erythrose-4-phosphate C-(1-carboxyvinyl)transferase (phosphate hydrolysing, 2-carboxy-2-oxoethyl-forming) (rxn01332_c0), EC 2.5.1.54, 4.1.2.15
   H2O + Phosphoenolpyruvate + D-Erythrose4-phosphate -> Phosphate + DAHP  (cytosol)

2. 2-Dehydro-3-deoxy-D-arabino-heptonate 7-phosphate phosphate-lyase (cyclyzing) (rxn02212_c0), EC 4.2.3.4
   DAHP -> Phosphate + 5-Dehydroquinate  (cytosol)

3. 3-Dehydroquinate hydro-lyase (rxn02213_c0), EC 4.2.1.10
   5-Dehydroquinate -> H2O + 3-Dehydroshikimate  (cytosol)

4. 3-Dehydroshikimate hydro-lyase (rxn01188_c0), EC 4.2.1.118
   3-Dehydroshikimate -> H2O + Protocatechuate  (cytosol)

5. Shikimate:NADP+ 3-oxidoreductase (rxn01740_c0), EC 1.1.1.25, 1.1.1.282
   NADPH + H+ + 3-Dehydroshikimate -> NADP + Shikimate  (cytosol)

6. ATP:shikimate 3-phosphotransferase (rxn01739_c0), EC 2.7.1.71
   ATP + Shikimate -> ADP + H+ + 3-phosphoshikimate  (cytosol)

7. Phosphoenolpyruvate:3-phosphoshikimate 5-O-(1-carboxyvinyl)-transferase (rxn02476_c0), EC 2.5.1.19
   Phosphoenolpyruvate + 3-phosphoshikimate <-> Phosphate + 5-O--1-Carboxyvinyl-3-phosphoshikimate  (cytosol)
   Genes: G293_RS02825

8. 5-O-(1-Carboxyvinyl)-3-phosphoshikimate phosphate-lyase (chorismate-forming) (rxn01255_c0), EC 4.2.3.5
   5-O--1-Carboxyvinyl-3-phosphoshikimate -> Phosphate + Chorismate  (cytosol)

9. Chorismate pyruvatemutase (rxn01256_c0), EC 5.4.99.5
   Chorismate -> Prephenate  (cytosol)

10. Prephenate:NAD+ oxidoreductase(decarboxylating) (rxn01268_c0), EC 1.3.1.12
   NAD + Prephenate -> NADH + CO2 + p-hydroxyphenylpyruvate  (cytosol)

11. prephenate hydro-lyase (decarboxylating; phenylpyruvate-forming) (rxn01000_c0), EC 4.2.1.51, 4.2.1.91
   H+ + Prephenate -> H2O + CO2 + Phenylpyruvate  (cytosol)